Organism: Acerihabitans arboris. Proteins placed by automatic annotation (unreviewed entries).

Sub-pathway: D-fructose 6-phosphate from D-ribulose 5-phosphate and formaldehyde
Step 1 of 2: 3-hexulose-6-phosphate synthase (EC 4.1.2.43). Genes: hxlA (GRH90_04425, A0A845SG06)
  D-ribulose 5-phosphate + formaldehyde = D-arabino-hex-3-ulose 6-phosphate [RHEA:25201]

Pathway: formaldehyde assimilation via RuMP pathway (one-carbon metabolism) in Acerihabitans arboris.
